A KEGG organism pathway
Organism: Azospirillum oryzae (Prokaryotes > Bacteria > Alphaproteobacteria > Azospirillum)
Derived from the reference map by orthology, which does not show that the pathway is active here.
Only part of this genome's gene assignments is listed here.

## Reactions
* Malonyl-CoA + Acyl-carrier protein => Malonyl-[acyl-carrier protein]. Malonyl-CoA + Acyl-carrier protein <=> CoA + Malonyl-[acyl-carrier protein] (R01626, EC 2.3.1.39). Catalysed by [acyl-carrier-protein] S-malonyltransferase: fabD (HUE56_18505).

This pathway is Mycolic acid biosynthesis - Azospirillum oryzae.
KEGG pathway aoz00074
Class: Metabolism > Lipid metabolism

Mycolic acids are alpha-alkyl, beta-hydroxy long-chain fatty acids, which are essential components of the cell walls of mycobacteria and related bacteria such as Nocardia and Rhodococcus. The structures of mycolic acids are composed of a meromycolic chain and an alpha-branch. Functional groups and carbon chain lengths vary depending on the genus, species and strain levels of bacteria. Corynebacteria also synthesize mycolic acids, called corynomycolic acids, which are shorter and less modified than mycobacterial mycolic acids. In mycobacteria, the biosynthetic pathway starts with de novo synthesis and elongation of fatty acids by FAS I and FAS II, respectively. FAS II products undergo further elongation, desaturation and modification to produce meromycolic acids, while carboxylation of very-long-chain acyl-CoA further elongated by FAS I yields carboxyacyl-CoA (alpha-branch). Mycolic beta-ketoester formed by condensation of the activated meromycolic chain and the carboxylated acyl chain, upon reduction, leads to the mature mycolate, TMM (trehalose monomycolate). Mycolyltransferase (Ag85) then catalyzes the transfer of a mycolate from TMM to the cell wall arabinogalactan and to other TMMs to form mAGP and TDM (trehalose dimycolate), respectively.
